Histidine metabolism in Yersinia frederiksenii ATCC 33641
Subsystem of AGORA2 Yersinia frederiksenii ATCC 33641, a genome-scale metabolic model of Yersinia frederiksenii ATCC 33641, version 2.01. It holds 19 reactions and 17 genes.

- ATP + 5-Phospho-alpha-D-ribose 1-diphosphate => Diphosphate + 1-(5-Phosphoribosyl)-ATP in the cytosol. ATP phosphoribosyltransferase (EC 2.4.2.17), encoded by 349966.5.3386_1.peg.
- H2O + 1-(5-Phosphoribosyl)-ATP => H+ + Diphosphate + 1-(5-Phosphoribosyl)-AMP in the cytosol. phosphoribosyl-ATP pyrophosphatase (EC 3.6.1.31), encoded by 349966.5.3379_5_4.peg.
- H2O + 1-(5-Phosphoribosyl)-AMP => 1-(5-Phosphoribosyl)-5-[(5-phosphoribosylamino)methylideneamino]imidazole-4-carboxamide in the cytosol. phosphoribosyl-AMP cyclohydrolase (EC 3.5.4.19), encoded by 349966.5.3379_5_4.peg.
- 1-(5-Phosphoribosyl)-5-[(5-phosphoribosylamino)methylideneamino]imidazole-4-carboxamide <=> 5-[(5-phospho-1-deoxyribulos-1-ylamino)methylideneamino]-1-(5-phosphoribosyl)imidazole-4-carboxamide in the cytosol. 1-(5-phosphoribosyl)-5-[(5-phosphoribosylamino)methylideneamino)imidazole-4-carboxamide isomerase (EC 5.3.1.16), encoded by 349966.5.3381_6.peg.
- L-glutamine + 5-[(5-phospho-1-deoxyribulos-1-ylamino)methylideneamino]-1-(5-phosphoribosyl)imidazole-4-carboxamide => 5-Amino-1-(5-Phospho-D-ribosyl)imidazole-4-carboxamide + D-erythro-1-(Imidazol-4-yl)glycerol 3-phosphate + L-glutamate + H+ in the cytosol. Imidazole-glycerol-3-phosphate synthase (EC 2.4.2.-), encoded by 349966.5.3382_7.peg.
- D-erythro-1-(Imidazol-4-yl)glycerol 3-phosphate => H2O + 3-(Imidazol-4-yl)-2-oxopropyl phosphate in the cytosol. imidazoleglycerol-phosphate dehydratase (EC 4.2.1.19), encoded by 349966.5.3383_11_8.peg.
- 2-Oxoglutarate + L-Histidinol phosphate <=> L-glutamate + 3-(Imidazol-4-yl)-2-oxopropyl phosphate in the cytosol. Histidinol-phosphate aminotransferase (EC 2.6.1.9), encoded by 349966.5.3384_9.peg.
- H2O + N-Formyl-L-glutamate <=> Formate + L-glutamate in the cytosol. Nforglu[c] amidohydrolase (EC 3.5.1.68), encoded by g.1009.peg.4134.
- H2O + L-Histidinol phosphate => L-Histidinol + phosphate in the cytosol. histidinol-phosphatase (EC 3.1.3.15), encoded by 349966.5.3383_11_8.peg.
- H2O + L-Histidinol + 2 NAD+ => 3 H+ + L-histidine + 2 NADH in the cytosol. histidinol dehydrogenase (EC 1.1.1.23), encoded by 349966.5.3385_15.peg.
- L-histidine => Ammonium + Urocanate in the cytosol. Histidase (EC 4.3.1.3), encoded by g.1009.peg.268.
- H2O + Urocanate => 4-Imidazolone-5-propanoate in the cytosol. Urocanase (EC 4.2.1.49), encoded by g.1009.peg.949.
- 4-Imidazolone-5-propanoate + H2O => N-Formimidoyl-L-glutamate + H+ in the cytosol. Imidazolonepropionase (EC 3.5.2.7), encoded by g.1009.peg.4089 or g.1009.peg.3881.
- N-Formimidoyl-L-glutamate + H2O + H+ => Formamide + L-glutamate in the cytosol. formimidoylglutamase (EC 3.5.3.8), encoded by g.1009.peg.3594.
- N-Formimidoyl-L-glutamate + H2O + H+ <=> N-Formyl-L-glutamate + Ammonium in the cytosol. N-Formimino-L-glutamate iminohydrolase (EC 3.5.3.8), encoded by g.1009.peg.4318.
- H+ + L-histidine => CO2 + Histamine in the cytosol. Histidine Decarboxylase (EC 4.1.1.22, 4.1.1.28), encoded by g.1009.peg.2055.
- L-Histidinol + NAD+ <=> H+ + L-Histidinal + NADH in the cytosol. L-histidinol:NAD+ oxidoreductase, encoded by g.1009.peg.3363 or g.1009.peg.3363.
- H2O + L-Histidinal + NAD+ => 2 H+ + L-histidine + NADH in the cytosol. L-histidinal:NAD+ oxidoreductase, encoded by g.1009.peg.3363 or g.1009.peg.3363.
- H2O + imidazole-4-acetaldehyde + NAD+ => 2 H+ + imidazol-4-ylacetate + NADH in the cytosol. Imidazole Acetaldeyde Dehydrogenase (EC 1.2.1.3), encoded by g.1009.peg.3481.